Organism: Pontivivens marinum. Proteins placed by automatic annotation (unreviewed entries).

Sub-pathway: FAD from FMN
Step 1 of 1: FAD synthase (EC 2.7.7.2); riboflavin kinase (EC 2.7.1.26). Genes: SAMN06273572_101977 (A0A2C9CPF5)
  FMN + ATP + H(+) = FAD + diphosphate [RHEA:17237]
  riboflavin + ATP = FMN + ADP + H(+) [RHEA:14357]

Pathway: FAD biosynthesis (cofactor biosynthesis) in Pontivivens marinum.
